Fatty acid beta-oxidation in Anoxybacillus thermarum

Class: Lipid metabolism. Proteins placed by automatic annotation (unreviewed entries).

Member: 3-hydroxyacyl-CoA dehydrogenase (EC 1.1.1.35). Genes: LH47_02751 (A0A0D0RN56)
  a (3S)-3-hydroxyacyl-CoA + NAD(+) = a 3-oxoacyl-CoA + NADH + H(+) [RHEA:22432]
